Zfp217
Organism: Mus musculus (translated from human by orthology)
Identifier: Q3U0X6

Regulation collected from pathway and interaction resources:
1. Ar (Androgen receptor) regulates transcription of Zfp217 [HTRIdb; PMID 20610535]
2. E2f4 (Transcription factor E2F4) regulates transcription of Zfp217 [HTRIdb; PMID 17531812]
3. Esr1 (Estrogen receptor) regulates transcription of Zfp217 [HTRIdb, PAZAR, ReMap, DoRothEA confidence B; PMID 18414489]
4. Foxp3 (Forkhead box protein P3) regulates transcription of Zfp217 [HTRIdb; PMID 20554955]
5. Gata3 (Trans-acting T-cell-specific transcription factor GATA-3) induces transcription of Zfp217 [IntAct, PAZAR, ReMap, DoRothEA confidence A; PMID 26028330]
6. Hif1a (Hypoxia-inducible factor 1-alpha) induces transcription of Zfp217 [ARACNe-GTEx, TRRUST, DoRothEA confidence A; PMID 21483406]
7. Mta3 (Metastasis-associated protein MTA3) induces transcription of Zfp217 [IntAct; PMID 26028330]